1-deoxy-D-xylulose 5-phosphate biosynthesis in Corynebacterium timonense

Class: Metabolic intermediate biosynthesis. Proteins placed by automatic annotation (unreviewed entries).

Sub-pathway: 1-deoxy-D-xylulose 5-phosphate from D-glyceraldehyde 3-phosphate and pyruvate
Step 1 of 1: 1-deoxy-D-xylulose-5-phosphate synthase (EC 2.2.1.7). Genes: dxs (SAMN04488539_0764, A0A1H1NG93)
  D-glyceraldehyde 3-phosphate + pyruvate + H(+) = 1-deoxy-D-xylulose 5-phosphate + CO2 [RHEA:12605]
